Pathway: C5-Branched dibasic acid metabolism - Blattabacterium cuenoti
KEGG pathway blp00660
Organism: Blattabacterium cuenoti (Prokaryotes > Bacteria > Bacteroidota > Blattabacterium)
Projected from a reference pathway through KEGG orthologs, so not all of it need apply to this organism.
Class: Metabolism > Carbohydrate metabolism

Isoleucine biosynthesis, pyruvate => 2-oxobutanoate (module M00535, partly present)
1) Pyruvate => (R)-2-Methylmalate. Reaction R07399. No gene is listed for this step.
2) (R)-2-Methylmalate <=> 2-Methylmaleate. (R)-2-Methylmalate <=> 2-Methylmaleate + H2O (R03896, EC 4.2.1.35). Catalysed by 3-isopropylmalate/(R)-2-methylmalate dehydratase large subunit: leuB (BPAA_565); 3-isopropylmalate/(R)-2-methylmalate dehydratase small subunit: leuC (BPAA_564).
3) 2-Methylmaleate <=> D-erythro-3-Methylmalate. 2-Methylmaleate + H2O <=> D-erythro-3-Methylmalate (R03898, EC 4.2.1.35). Catalysed by 3-isopropylmalate/(R)-2-methylmalate dehydratase large subunit: leuB; 3-isopropylmalate/(R)-2-methylmalate dehydratase small subunit: leuC.
4) D-erythro-3-Methylmalate <=> 2-Oxobutanoate. 2-Oxobutanoate + CO2 + NADH + H+ <=> D-erythro-3-Methylmalate + NAD+ (R00994, EC 1.1.1.85). Catalysed by 3-isopropylmalate dehydrogenase: leuD (BPAA_563).

Further reactions
Pyruvate => (S)-2-Acetolactate. (S)-2-Acetolactate + CO2 <=> 2 Pyruvate (R00226, EC 2.2.1.6). Catalysed by acetolactate synthase I/II/III large subunit: BPAA_081.
Itaconate <=> Itaconyl-CoA. ATP + Itaconate + CoA <=> ADP + Orthophosphate + Itaconyl-CoA (R02404, EC 6.2.1.5). Catalysed by succinyl-CoA synthetase alpha subunit: sucD (BPAA_593); succinyl-CoA synthetase beta subunit: sucC (BPAA_048).
